One subsystem of EMBL GEMs Loktanella atrilutea DSM 29326, a genome-scale metabolic model of Loktanella atrilutea DSM 29326: 5 reactions and 3 genes.
The model file names no subsystems; reactions are grouped by the subsystem or pathway that their identifiers have in BiGG, VMH, KEGG or MetaCyc, so a group may be only a fragment of its pathway.

reaction | equation | compartment | EC | gene rule | PMID
Nicotinate-mononucleotide adenylyltransferase | ATP + Deamino-NAD+ + L-Glutamine + H2O -> AMP + L-Glutamate + H+ + Nicotinamide adenine dinucleotide + Diphosphate | cytosol | 6.3.5.1 | WP_072856599.1 | -
Nicotinamide ribonucleotide phosphohydrolase | H2O + NMN -> Phosphate + N Ribosylnicotinamide C11H15N2O5 | cytosol | 3.1.3.5 | WP_072858490.1 | -
Purine nucleoside phosphorylase | Phosphate + N Ribosylnicotinamide C11H15N2O5 <-> H+ + Nicotinamide + Alpha-D-Ribose 1-phosphate | cytosol | 2.4.2.1 | WP_072856535.1 | -
Nucleotide phosphatase | H+ + Nicotinate + Alpha-D-Ribose 1-phosphate -> Phosphate + Nicotinate D-ribonucleoside | cytosol | 2.4.2.1 | - | -
Nicotinate D-ribonucleotide synthase (ATP) | ATP + Nicotinate D-ribonucleoside -> ADP + H+ + Nicotinate D-ribonucleotide | cytosol | 2.7.1.173 | WP_072858490.1 | -

Genes: WP_072856599.1, WP_072858490.1, WP_072856535.1

Subsystem: NAD Metabolism